MapMan bin: Cell cycle organisation > mitosis and meiosis > metaphase to anaphase transition > Anaphase-Promoting Complex/Cyclosome (APC/C)-dependent ubiquitination > APC/C E3 ubiquitin protein ligase complex > catalytic core subcomplex > component APC10
Species: Secale cereale
Database: MapMan bin assignment (PLAZA 5.0)
Identifier: 13.3.3.1.1.3.2
Parent bin: Cell cycle organisation > mitosis and meiosis > metaphase to anaphase transition > Anaphase-Promoting Complex/Cyclosome (APC/C)-dependent ubiquitination > APC/C E3 ubiquitin protein ligase complex > catalytic core subcomplex

Genes assigned to this bin (2):
- GWHGASIY003196
- GWHGASIY021408
